Organism: Linum usitatissimum
Source: PlantRegMap
Method: promoter motif matches that lie in conserved elements or pass the FunTFBS conservation filter

Targets with a functional binding site (FunTFBS) (14):
Lus10004297.g, Lus10018085.g, Lus10022444.g, Lus10024535.g, Lus10026429.g, Lus10028255.g, Lus10031703.g, Lus10033403.g, Lus10033877.g, Lus10038160.g, Lus10038464.g, Lus10041079.g, Lus10042697.g, Lus10042702.g

Regulon: Lus10041142.g targets
